Pyridoxal 5'-phosphate salvage in Xylaria flabelliformis

Class: Cofactor metabolism. Proteins placed by automatic annotation (unreviewed entries).

Other members. Genes: FHL15_005942 (A0A553HYR2)
